Nitrate reduction (assimilation) in Cohnella phaseoli

Class: Nitrogen metabolism. Proteins placed by automatic annotation (unreviewed entries).

Other members. Genes: DFP98_12796 (A0A3D9IMI6)
